Organism: Pseudomonas jessenii. Proteins placed by automatic annotation (unreviewed entries).

Sub-pathway: chorismate from D-erythrose 4-phosphate and phosphoenolpyruvate
Step 1 of 7: 3-deoxy-7-phosphoheptulonate synthase (EC 2.5.1.54). Genes: SAMN04490187_5493 (A0A231GKH7), SAMN04490187_4345 (A0A231GQI9), FHG55_16610 (A0A5C4KXT5), FHG55_03095 (A0A5C4L544)
  D-erythrose 4-phosphate + phosphoenolpyruvate + H2O = 7-phospho-2-dehydro-3-deoxy-D-arabino-heptonate + phosphate [RHEA:14717]
Step 2 of 7: 3-dehydroquinate synthase (EC 4.2.3.4). Genes: aroB (SAMN04490187_1338, A0A231G6A7), aroB (FHG55_01560, A0A5C4L633)
  7-phospho-2-dehydro-3-deoxy-D-arabino-heptonate = 3-dehydroquinate + phosphate [RHEA:21968]
Step 3 of 7: 3-dehydroquinate dehydratase (EC 4.2.1.10). Genes: aroQ (SAMN04490187_0128, A0A231FWP9), aroQ (SAMN04490187_1572, A0A231G7B1), aroQ (FHG55_00415, A0A2V4KS70), aroQ (FHG55_11200, A0A5C4L0T3)
  3-dehydroquinate = 3-dehydroshikimate + H2O [RHEA:21096]
Step 4 of 7: shikimate dehydrogenase (NADP(+)) (EC 1.1.1.25). Genes: aroE (SAMN04490187_0129, A0A231FXF9), aroE (SAMN04490187_0953, A0A231GCH8), aroE (FHG55_17630, A0A5C4KTT0), aroE (FHG55_11205, A0A5C4KYW9)
  shikimate + NADP(+) = 3-dehydroshikimate + NADPH + H(+) [RHEA:17737]
Step 5 of 7: shikimate kinase (EC 2.7.1.71). Genes: aroK (SAMN04490187_1337, A0A1H4KVS8), aroK (FHG55_01565, A0A5C4L6J1)
  shikimate + ATP = 3-phosphoshikimate + ADP + H(+) [RHEA:13121]
Step 6 of 7: 3-phosphoshikimate 1-carboxyvinyltransferase (EC 2.5.1.19). Genes: aroA (SAMN04490187_5551, A0A1H4V066), aroA (FHG55_16355, A0A5C4KXQ0)
  3-phosphoshikimate + phosphoenolpyruvate = 5-O-(1-carboxyvinyl)-3-phosphoshikimate + phosphate [RHEA:21256]
Step 7 of 7: chorismate synthase (EC 4.2.3.5). Genes: aroC (SAMN04490187_2737, A0A231GNG3), aroC (FHG55_23180, A0A5C4KTE3)
  5-O-(1-carboxyvinyl)-3-phosphoshikimate = chorismate + phosphate [RHEA:21020]

Pathway: chorismate biosynthesis (metabolic intermediate biosynthesis) in Pseudomonas jessenii.
